A KEGG organism pathway
Organism: Terrilactibacillus sp. S3-3 (Prokaryotes > Bacteria > Bacilli > Terrilactibacillus)
Genes are placed on KEGG's reference pathway by orthology. The organism may not use every step.
Only part of this genome's gene assignments is listed here.

Reactions:
- 5,10-Methylenetetrahydrofolate <=> 5,10-Methenyltetrahydrofolate. 5,10-Methylenetetrahydrofolate + NADP+ <=> 5,10-Methenyltetrahydrofolate + NADPH (R01220, EC 1.5.1.5). Catalysed by methylenetetrahydrofolate dehydrogenase (NADP+) / methenyltetrahydrofolate cyclohydrolase: folD (QS257_09550).
- 5,10-Methenyltetrahydrofolate <=> 10-Formyltetrahydrofolate. 5,10-Methenyltetrahydrofolate + H2O <=> 10-Formyltetrahydrofolate + H+ (R01655, EC 3.5.4.9). Catalysed by methylenetetrahydrofolate dehydrogenase (NADP+) / methenyltetrahydrofolate cyclohydrolase: folD.
- Folinic acid => 5,10-Methenyltetrahydrofolate. ATP + Folinic acid + H+ <=> ADP + Orthophosphate + 5,10-Methenyltetrahydrofolate (R02301, EC 6.3.3.2). Catalysed by 5-formyltetrahydrofolate cyclo-ligase: QS257_09000.

The pathway described above: One carbon pool by folate - Terrilactibacillus sp. S3-3
KEGG pathway tei00670
Class: Metabolism > Metabolism of cofactors and vitamins
